Glyoxylate and dicarboxylate metabolism in Clostridiales incertae sedis nov ERR2221176
Subsystem of AGORA2 Clostridiales incertae sedis nov ERR2221176, a genome-scale metabolic model of Clostridiales incertae sedis nov ERR2221176, version 2.01. It holds 8 reactions and 11 genes.

1. Glycerate Kinase (GLYCK2), EC 2.7.1.165, 2.7.1.31
   ATP + D-glycerate -> D-Glycerate 2-phosphate + ADP + proton  (cytosol)
   Genes: Clostridiales_incertae_sedis_nov_ERR2221176.RAST.CDS.910 or Clostridiales_incertae_sedis_nov_ERR2221176.RAST.CDS.1473

2. Glyoxylate Oxidase (GLXO1)
   glyoxylate + Water + Nicotinamide adenine dinucleotide -> 2 proton + Nicotinamide adenine dinucleotide - reduced + oxalate(2-)  (cytosol)
   Genes: Clostridiales_incertae_sedis_nov_ERR2221176.RAST.CDS.471 or Clostridiales_incertae_sedis_nov_ERR2221176.RAST.CDS.2871 or Clostridiales_incertae_sedis_nov_ERR2221176.RAST.CDS.2924

3. Glycolate dehydrogenase (NAD) (GLYCLTDx), EC 1.1.1.26
   glyoxylate + proton + Nicotinamide adenine dinucleotide - reduced -> glycolate + Nicotinamide adenine dinucleotide  (cytosol)
   Genes: Clostridiales_incertae_sedis_nov_ERR2221176.RAST.CDS.1052

4. Glycolate oxidase (GLYCTO1), EC 1.1.3.15
   glycolate + O2 -> glyoxylate + Hydrogen peroxide  (cytosol)
   Genes: Clostridiales_incertae_sedis_nov_ERR2221176.RAST.CDS.2027 or Clostridiales_incertae_sedis_nov_ERR2221176.RAST.CDS.1851 or Clostridiales_incertae_sedis_nov_ERR2221176.RAST.CDS.501 or Clostridiales_incertae_sedis_nov_ERR2221176.RAST.CDS.504 or Clostridiales_incertae_sedis_nov_ERR2221176.RAST.CDS.57

5. Glycolate Dehydrogenase (NADP) (GLYCLTDy), EC 1.1.1.79
   glyoxylate + proton + Nicotinamide adenine dinucleotide phosphate - reduced -> glycolate + Nicotinamide adenine dinucleotide phosphate  (cytosol)
   Genes: Clostridiales_incertae_sedis_nov_ERR2221176.RAST.CDS.1052 or Clostridiales_incertae_sedis_nov_ERR2221176.RAST.CDS.1052

6. Glycolate oxidase (GLYCTO2), EC 1.1.3.15
   glycolate + Ubiquinone-8 -> glyoxylate + Ubiquinol-8  (cytosol)
   Genes: Clostridiales_incertae_sedis_nov_ERR2221176.RAST.CDS.1851 or Clostridiales_incertae_sedis_nov_ERR2221176.RAST.CDS.2027 or Clostridiales_incertae_sedis_nov_ERR2221176.RAST.CDS.501 or Clostridiales_incertae_sedis_nov_ERR2221176.RAST.CDS.504 or Clostridiales_incertae_sedis_nov_ERR2221176.RAST.CDS.57

7. Glycolate oxidase (GLYCTO3), EC 1.1.3.15
   glycolate + Menaquinone 8 -> glyoxylate + Menaquinol 8  (cytosol)
   Genes: Clostridiales_incertae_sedis_nov_ERR2221176.RAST.CDS.2027 or Clostridiales_incertae_sedis_nov_ERR2221176.RAST.CDS.1851 or Clostridiales_incertae_sedis_nov_ERR2221176.RAST.CDS.501 or Clostridiales_incertae_sedis_nov_ERR2221176.RAST.CDS.504 or Clostridiales_incertae_sedis_nov_ERR2221176.RAST.CDS.57

8. Glycolate oxidase (GLYCTO4), EC 1.1.3.15
   2-Demethylmenaquinone 8 + glycolate -> 2-Demethylmenaquinol 8 + glyoxylate  (cytosol)
   Genes: Clostridiales_incertae_sedis_nov_ERR2221176.RAST.CDS.501 or Clostridiales_incertae_sedis_nov_ERR2221176.RAST.CDS.2027 or Clostridiales_incertae_sedis_nov_ERR2221176.RAST.CDS.1851 or Clostridiales_incertae_sedis_nov_ERR2221176.RAST.CDS.57 or Clostridiales_incertae_sedis_nov_ERR2221176.RAST.CDS.504

Genes: Clostridiales_incertae_sedis_nov_ERR2221176.RAST.CDS.471, Clostridiales_incertae_sedis_nov_ERR2221176.RAST.CDS.2871, Clostridiales_incertae_sedis_nov_ERR2221176.RAST.CDS.2924, Clostridiales_incertae_sedis_nov_ERR2221176.RAST.CDS.910, Clostridiales_incertae_sedis_nov_ERR2221176.RAST.CDS.1473, Clostridiales_incertae_sedis_nov_ERR2221176.RAST.CDS.1052, Clostridiales_incertae_sedis_nov_ERR2221176.RAST.CDS.2027, Clostridiales_incertae_sedis_nov_ERR2221176.RAST.CDS.1851, Clostridiales_incertae_sedis_nov_ERR2221176.RAST.CDS.501, Clostridiales_incertae_sedis_nov_ERR2221176.RAST.CDS.504, Clostridiales_incertae_sedis_nov_ERR2221176.RAST.CDS.57